Organism: Marchantia polymorpha
Source: MapMan bin assignment (MapMan store resource 538)

Genes assigned to this bin (1):
- mapoly0032s0104

MapMan bin: Protein modification > phosphorylation > protein serine/threonine phosphatase superfamily > PPP Fe-Zn-dependent phosphatase families > PP2A-class  phosphatase complexes > regulatory component B
Identifier: 18.4.25.1.2.2
Parent bin: Protein modification > phosphorylation > protein serine/threonine phosphatase superfamily > PPP Fe-Zn-dependent phosphatase families > PP2A-class  phosphatase complexes
